Pathway: Non-homologous end-joining - Rhododendron vialii
KEGG pathway rvl03450
Organism: Rhododendron vialii (Eukaryotes > Plants > Eudicots > Heath family)
Projected from a reference pathway through KEGG orthologs, so not all of it need apply to this organism.
Class: Genetic Information Processing > Replication and repair

[Genes]
  131333459: ATP-dependent DNA helicase 2 subunit KU70 [K10884]
  131333637: ATP-dependent DNA helicase 2 subunit KU80 [K10885]
  131310106: DNA polymerase lambda isoform X1 [K03512; EC 2.7.7.7, 4.2.99.-]
  131320923: DNA ligase 4-like [K10777; EC 6.5.1.1]
  131315263: DNA repair protein XRCC4 [K10886]
  131316113: DNA repair protein RAD50 [K10866; EC 3.6.-.-]
  131323301: double-strand break repair protein MRE11 [K10865]
  131326555: flap endonuclease 1 isoform X1 [K04799; EC 3.1.-.-]
